Glycine biosynthesis in Rahnella aquatilis CIP 78.65 = ATCC 33071

Class: Amino-acid biosynthesis. Proteins placed by automatic annotation (unreviewed entries).

Sub-pathway: glycine from L-serine
Step 1 of 1: glycine hydroxymethyltransferase (EC 2.1.2.1). Genes: glyA (Rahaq2_1097, H2IZ74)
  (6R)-5,10-methylene-5,6,7,8-tetrahydrofolate + glycine + H2O = (6S)-5,6,7,8-tetrahydrofolate + L-serine [RHEA:15481]
